A KEGG organism pathway
Organism: Orientia tsutsugamushi Boryong (Prokaryotes > Bacteria > Alphaproteobacteria > Orientia)
Projected from a reference pathway through KEGG orthologs, so not all of it need apply to this organism.

## Reactions
* L-Leucine <=> 4-Methyl-2-oxopentanoate. L-Leucine + 2-Oxoglutarate <=> 4-Methyl-2-oxopentanoate + L-Glutamate (R01090, EC 2.6.1.42). Catalysed by branched-chain amino acid aminotransferase: ilvE (OTBS_0394).
* Enzyme N6-(dihydrolipoyl)lysine => Enzyme N6-(lipoyl)lysine. Enzyme N6-(dihydrolipoyl)lysine + NAD+ <=> Enzyme N6-(lipoyl)lysine + NADH + H+ (R07618, EC 1.8.1.4). Catalysed by dihydrolipoyl dehydrogenase: lpdA (OTBS_0019).
* L-Valine <=> 3-Methyl-2-oxobutanoic acid. L-Valine + 2-Oxoglutarate <=> 3-Methyl-2-oxobutanoic acid + L-Glutamate (R01214, EC 2.6.1.42). Catalysed by branched-chain amino acid aminotransferase: ilvE.
* L-Isoleucine <=> (S)-3-Methyl-2-oxopentanoic acid. L-Isoleucine + 2-Oxoglutarate <=> (S)-3-Methyl-2-oxopentanoic acid + L-Glutamate (R02199, EC 2.6.1.42). Catalysed by branched-chain amino acid aminotransferase: ilvE.

The pathway described above: Valine, leucine and isoleucine degradation - Orientia tsutsugamushi Boryong
KEGG pathway ots00280
Class: Metabolism > Amino acid metabolism
